bile duct disease
Mus musculus, Rat Genome Database disease ontology annotations

A biliary tract disease located in one or more bile ducts.

Identifier: DOID:4138
Synonyms: bile duct diseases; bile duct disorder; disorder of bile duct
Parent terms: is a biliary tract disease
Child terms with annotated genes: Caroli syndrome (1); cholestasis (369); biliary atresia (21); common bile duct disease (9); fascioliasis (2); choledochal cyst (8); Bile Duct Neoplasms (2344); Cholangiofibrosis (5); cholangitis (31)
Further genes annotated only to more specific terms: 2661
Evidence codes: ISO sequence orthology

Genes annotated directly (3):
- Magee1 (MAGE family member E1): ISO from CTD PMID:30515189
- Fech (ferrochelatase): ISO from CTD PMID:10464147
- F3 (coagulation factor III, tissue factor): ISO PMID:21037076
